Organism: Bordetella genomosp. 12. Proteins placed by automatic annotation (unreviewed entries).

Sub-pathway: FMN from riboflavin (ATP route)
Step 1 of 1: riboflavin kinase (EC 2.7.1.26); FAD synthase (EC 2.7.7.2). Genes: CAL22_12465 (A0A261VDM9)
  riboflavin + ATP = FMN + ADP + H(+) [RHEA:14357]
  FMN + ATP + H(+) = FAD + diphosphate [RHEA:17237]

Pathway: FMN biosynthesis (cofactor biosynthesis) in Bordetella genomosp. 12.
